DUMP biosynthesis in Acidovorax carolinensis

Class: Pyrimidine metabolism. Proteins placed by automatic annotation (unreviewed entries).

Sub-pathway: dUMP from dCTP (dUTP route)
Step 1 of 2: dCTP deaminase (EC 3.5.4.13). Genes: dcd (CBP34_04625, A0A240U108)
  dCTP + H2O + H(+) = dUTP + NH4(+) [RHEA:22680]
Step 2 of 2: dUTP diphosphatase (EC 3.6.1.23). Genes: dut (CBP34_13635, A0A240U510), dut (CBP36_13585, A0A240UE11)
  dUTP + H2O = dUMP + diphosphate + H(+) [RHEA:10248]

Not placed at a step:
Other members. Genes: dcd (CBP36_05090, A0ACD6B0S1)
